A KEGG organism pathway
Organism: Moschus berezovskii (Chinese forest musk deer) (Eukaryotes > Animals > Mammals > Artiodactyla)
Derived from the reference map by orthology, which does not show that the pathway is active here.

Genes
POLR1A (129539047): DNA-directed RNA polymerase I subunit RPA1 [K02999; EC 2.7.7.6]
POLR1H (129543096): DNA-directed RNA polymerase I subunit RPA12 [K03000]
POLR1B (129539787): DNA-directed RNA polymerase I subunit RPA2 [K03002; EC 2.7.7.6]
POLR1F (129552286): DNA-directed RNA polymerase I subunit RPA43 [K03004]
POLR1E (129556828): DNA-directed RNA polymerase I subunit RPA49 [K03005]
129538329: LOW QUALITY PROTEIN: DNA-directed RNA polymerase II subunit RPB1-like [K03006; EC 2.7.7.6]
POLR2A (129542932): LOW QUALITY PROTEIN: DNA-directed RNA polymerase II subunit RPB1 [K03006; EC 2.7.7.6]
POLR2L (129548621): DNA-directed RNA polymerases I, II, and III subunit RPABC5 [K03007]
POLR2J (129545647): DNA-directed RNA polymerase II subunit RPB11-a [K03008]
POLR2B (129562022): DNA-directed RNA polymerase II subunit RPB2 [K03010; EC 2.7.7.6]
POLR2C (129547075): DNA-directed RNA polymerase II subunit RPB3 [K03011]
POLR2D (129538467): DNA-directed RNA polymerase II subunit RPB4 [K03012]
POLR2E (129558273): DNA-directed RNA polymerases I, II, and III subunit RPABC1 [K03013]
POLR2F (129536589): DNA-directed RNA polymerases I, II, and III subunit RPABC2 [K03014]
POLR2G (129548850): DNA-directed RNA polymerase II subunit RPB7 [K03015]
129562947: DNA-directed RNA polymerase II subunit RPB7-like [K03015]
POLR2H (129545216): DNA-directed RNA polymerases I, II, and III subunit RPABC3 [K03016]
POLR2I (129546137): DNA-directed RNA polymerase II subunit RPB9 [K03017]
POLR3A (129555676): DNA-directed RNA polymerase III subunit RPC1 isoform X1 [K03018; EC 2.7.7.6]
POLR3K (129545170): DNA-directed RNA polymerase III subunit RPC11 [K03019]
POLR1D (129556367): DNA-directed RNA polymerases I and III subunit RPAC2 [K03020]
POLR3B (129535799): DNA-directed RNA polymerase III subunit RPC2 [K03021; EC 2.7.7.6]
POLR3H (129536975): DNA-directed RNA polymerase III subunit RPC8 [K03022]
POLR3C (129541537): DNA-directed RNA polymerase III subunit RPC3 [K03023]
POLR3GL (129541133): DNA-directed RNA polymerase III subunit RPC7 [K03024]
POLR3G (129558511): DNA-directed RNA polymerase III subunit RPC7 [K03024]
POLR3F (129559015): DNA-directed RNA polymerase III subunit RPC6 [K03025]
POLR3D (129556883): DNA-directed RNA polymerase III subunit RPC4 [K03026]
POLR1C (129543687): DNA-directed RNA polymerases I and III subunit RPAC1 [K03027]
POLR3E (129545445): DNA-directed RNA polymerase III subunit RPC5 [K14721]
CRCP (129545589): DNA-directed RNA polymerase III subunit RPC9 [K25304]
POLR1G (129546672): DNA-directed RNA polymerase I subunit RPA34 [K25436]

The pathway described above: RNA polymerase - Moschus berezovskii (Chinese forest musk deer)
KEGG pathway mbez03020
Class: Genetic Information Processing > Transcription
